CMP-3-deoxy-D-manno-octulosonate biosynthesis in Nibribacter ruber

Class: Nucleotide-sugar biosynthesis. Proteins placed by automatic annotation (unreviewed entries).

Sub-pathway: CMP-3-deoxy-D-manno-octulosonate from 3-deoxy-D-manno-octulosonate and CTP
Step 1 of 1: 3-deoxy-manno-octulosonate cytidylyltransferase (EC 2.7.7.38). Genes: kdsB (GU926_00675, A0A6P1NUM9)
  3-deoxy-alpha-D-manno-oct-2-ulosonate + CTP = CMP-3-deoxy-beta-D-manno-octulosonate + diphosphate [RHEA:23448]
